S-adenosyl-L-methionine biosynthesis in Lujinxingia vulgaris

Class: Amino-acid biosynthesis. Proteins placed by automatic annotation (unreviewed entries).

Sub-pathway: S-adenosyl-L-methionine from L-methionine
Step 1 of 1: methionine adenosyltransferase (EC 2.5.1.6). Genes: metK (FRC98_14110, A0A5C6X3W2)
  L-methionine + ATP + H2O = S-adenosyl-L-methionine + phosphate + diphosphate [RHEA:21080]
